Lipopolysaccharide biosynthesis in Bacillus cereus Rock1 3
Subsystem of AGORA2 Bacillus cereus Rock1 3, a genome-scale metabolic model of Bacillus cereus Rock1 3, version 2.01. It holds 3 reactions and 4 genes.

1. D-glycero-D-manno-heptose 1,7-bisphosphate phosphatase, EC 3.1.3.82, 3.1.3.83
   D-Glycero-D-manno-heptose 1,7-bisphosphate + H2O → D-Glycero-D-manno-heptose 1-phosphate + phosphate  (cytosol)
   Genes: BCERE0017_RS09565

2. 3-deoxy-manno-octulosonate cytidylyltransferase, EC 2.7.7.38
   CTP + 3-Deoxy-D-manno-2-octulosonate → CMP-3-deoxy-D-manno-octulosonate + Diphosphate  (cytosol)
   Genes: cdsA or BCERE0017_RS17840

3. dTDP-4-dehydrorhamnose reductase, reversible, EC 1.1.1.133
   dTDP-4-dehydro-6-deoxy-L-mannose(2-) + H+ + NADPH ⇌ dTDP-L-rhamnose + NADP+  (cytosol)
   Genes: BCERE0017_RS05405 or BCERE0017_RS05405